Organism: Nostoc cycadae WK-1. Proteins placed by automatic annotation (unreviewed entries).

Sub-pathway: iminoaspartate from L-aspartate (oxidase route)
Step 1 of 1: L-aspartate oxidase (EC 1.4.3.16). Genes: NCWK1_2571 (A0A2H6LHW3)
  L-aspartate + O2 = iminosuccinate + H2O2 [RHEA:25876]

Sub-pathway: nicotinate D-ribonucleotide from nicotinate
Step 1 of 1: nicotinate phosphoribosyltransferase (EC 6.3.4.21). Genes: NCWK1_0826 (A0A2H6LCZ3)
  5-phospho-alpha-D-ribose 1-diphosphate + nicotinate + ATP + H2O = nicotinate beta-D-ribonucleotide + ADP + phosphate + diphosphate [RHEA:36163]

Sub-pathway: quinolinate from iminoaspartate
Step 1 of 1: quinolinate synthase (EC 2.5.1.72). Genes: nadA (NCWK1_2999, A0A2H6LJ45)
  iminosuccinate + dihydroxyacetone phosphate = quinolinate + phosphate + 2 H2O + H(+) [RHEA:25888]

Sub-pathway: nicotinate D-ribonucleotide from quinolinate
Step 1 of 1: nicotinate-nucleotide diphosphorylase (carboxylating) (EC 2.4.2.19). Genes: NCWK1_0001 (A0A2H6LAX5)
  nicotinate beta-D-ribonucleotide + CO2 + diphosphate = quinolinate + 5-phospho-alpha-D-ribose 1-diphosphate + 2 H(+) [RHEA:12733]

Sub-pathway: deamido-NAD(+) from nicotinate D-ribonucleotide
Step 1 of 1: nicotinate-nucleotide adenylyltransferase (EC 2.7.7.18). Genes: nadD (NCWK1_0825, A0A2H6LD35), nadD (NCWK1_5216, A0A2H6LQF3)
  nicotinate beta-D-ribonucleotide + ATP + H(+) = deamido-NAD(+) + diphosphate [RHEA:22860]

Sub-pathway: NAD(+) from deamido-NAD(+) (L-Gln route)
Step 1 of 1: NAD(+) synthase (glutamine-hydrolyzing) (EC 6.3.5.1). Genes: nadE (NCWK1_0823, A0A2H6LD16)
  deamido-NAD(+) + L-glutamine + ATP + H2O = L-glutamate + AMP + diphosphate + NAD(+) + H(+) [RHEA:24384]

Pathway: NAD(+) biosynthesis (cofactor biosynthesis) in Nostoc cycadae WK-1.
